Organism: Schrenkiella parvula
Source: MapMan bin assignment (PLAZA 5.0)

Genes assigned to this bin (4):
Sp5g35380, Sp4g26210, Sp5g03240, Sp1g13980

MapMan bin: Secondary metabolism > phenolics > p-coumaroyl-CoA biosynthesis > phenylalanine ammonia lyase activity > substrate adaptor of regulatory SCF ubiquitin ligase (KFB-PAL)
Identifier: 9.2.1.1.2
Parent bin: Secondary metabolism > phenolics > p-coumaroyl-CoA biosynthesis > phenylalanine ammonia lyase activity
